S-adenosyl-L-methionine biosynthesis in Candidatus Arsenophonus lipoptenae

Class: Amino-acid biosynthesis. Proteins placed by automatic annotation (unreviewed entries).

Sub-pathway: S-adenosyl-L-methionine from L-methionine
Step 1 of 1: methionine adenosyltransferase (EC 2.5.1.6). Genes: metK (AUT07_00311, A0A0X9VUT8)
  L-methionine + ATP + H2O = S-adenosyl-L-methionine + phosphate + diphosphate [RHEA:21080]
